Pathway: Ether lipid metabolism - Ammodytes marinus (lesser sand-eel)
KEGG pathway ammm00565
Organism: Ammodytes marinus (lesser sand-eel)
Projected from a reference pathway through KEGG orthologs, so not all of it need apply to this organism.
Only part of this genome's gene assignments is listed here.
Class: Metabolism > Lipid metabolism

Reactions:
- 1-(1-Alkenyl)-sn-glycero-3-phosphocholine => sn-Glycero-3-phosphocholine. 1-(1-Alkenyl)-sn-glycero-3-phosphocholine + H2O <=> Aldehyde + sn-Glycero-3-phosphocholine (R02745, EC 3.3.2.2). Catalysed by alkenylglycerophosphocholine hydrolase: tmem86a (307251313).
- sn-Glycero-3-phosphoethanolamine => 1-(1-Alkenyl)-sn-glycero-3-phosphoethanolamine. 1-(1-Alkenyl)-sn-glycero-3-phosphoethanolamine + H2O <=> Aldehyde + sn-Glycero-3-phosphoethanolamine (R03415, EC 3.3.2.2). Catalysed by alkenylglycerophosphocholine hydrolase: tmem86a.
- O-1-Alk-1-enyl-2-acyl-sn-glycero-3-phosphoethanolamine => 1-(1-Alkenyl)-sn-glycero-3-phosphoethanolamine. O-1-Alk-1-enyl-2-acyl-sn-glycero-3-phosphoethanolamine + H2O <=> 1-(1-Alkenyl)-sn-glycero-3-phosphoethanolamine + Carboxylate (R07379, EC 3.1.1.4). Catalysed by secretory phospholipase A2: LOC307251362 (307251362), pla2g12a (307251784), pla2g10 (307262451); cytosolic phospholipase A2: LOC307254083 (307254083); calcium-independent phospholipase A2: pla2g6 (307251630).
- 1-(1-Alkenyl)-sn-glycero-3-phosphoethanolamine => 1-(1-Alkenyl)-sn-glycerol. 1-(1-Alkenyl)-sn-glycero-3-phosphoethanolamine + H2O <=> 1-(1-Alkenyl)-sn-glycerol + Ethanolamine phosphate (R07380, EC 3.1.4.-). Catalysed by ectonucleotide pyrophosphatase/phosphodiesterase family member 6: enpp6 (307256225).
- 1-(1-Alkenyl)-sn-glycero-3-phosphoethanolamine => 1-(1-Alkenyl)-sn-glycero-3-phosphate. 1-(1-Alkenyl)-sn-glycero-3-phosphoethanolamine + H2O <=> 1-(1-Alkenyl)-sn-glycero-3-phosphate + Ethanolamine (R07388, EC 3.1.4.39). Catalysed by ectonucleotide pyrophosphatase/phosphodiesterase family member 2: enpp2 (307259089), LOC307264001 (307264001); lysophospholipase D: gdpd3a (307262513), gdpd1 (307270965).
- O-1-Alk-1-enyl-2-acyl-sn-glycero-3-phosphoethanolamine => 2-Acyl-1-(1-alkenyl)-sn-glycero-3-phosphate. O-1-Alk-1-enyl-2-acyl-sn-glycero-3-phosphoethanolamine + H2O <=> 2-Acyl-1-(1-alkenyl)-sn-glycero-3-phosphate + Ethanolamine (R07385, EC 3.1.4.4). Catalysed by phospholipase D1/2: pld2 (307260726), pld1a (307261905), LOC307267813 (307267813); phospholipase D3/4: pld3 (307248760).
- 2-Acetyl-1-alkyl-sn-glycero-3-phosphocholine => 1-Organyl-2-lyso-sn-glycero-3-phosphocholine. 2-Acetyl-1-alkyl-sn-glycero-3-phosphocholine + H2O <=> 1-Organyl-2-lyso-sn-glycero-3-phosphocholine + Acetate (R04452, EC 3.1.1.47). Catalysed by platelet-activating factor acetylhydrolase IB subunit beta/gamma: pafah1b3 (307259507), pafah1b2 (307260504).
- 1-Radyl-2-acyl-sn-glycero-3-phosphocholine => 1-Organyl-2-lyso-sn-glycero-3-phosphocholine. 1-Radyl-2-acyl-sn-glycero-3-phosphocholine + H2O <=> 1-Organyl-2-lyso-sn-glycero-3-phosphocholine + Carboxylate (R07387, EC 3.1.1.4). Catalysed by secretory phospholipase A2: LOC307251362, pla2g12a, pla2g10; cytosolic phospholipase A2: LOC307254083; calcium-independent phospholipase A2: pla2g6.
- 2-Acyl-1-alkyl-sn-glycero-3-phosphate => 1-Alkyl-2-acylglycerol. 2-Acyl-1-alkyl-sn-glycero-3-phosphate + H2O <=> 1-Alkyl-2-acylglycerol + Orthophosphate (R04162, EC 3.1.3.4). Catalysed by phospholipid phosphatase: plpp3 (307254029), plpp2b (307254661), LOC307255210 (307255210), LOC307261420 (307261420), ppap2d (307263112), LOC307264531 (307264531), plpp1a (307265220).
- Galactosyl-1-alkyl-2-acylglycerol => Seminolipid. 3'-Phosphoadenylyl sulfate + Galactosyl-1-alkyl-2-acylglycerol <=> Adenosine 3',5'-bisphosphate + Seminolipid (R10805, EC 2.8.2.11). Catalysed by galactosylceramide sulfotransferase: gal3st1a (307267041).
